One subsystem of EMBL GEMs Saccharopolyspora erythraea NRRL 2338, a genome-scale metabolic model of Saccharopolyspora erythraea NRRL 2338: 4 reactions and 4 genes.
The model file names no subsystems; reactions are grouped by the subsystem or pathway that their identifiers have in BiGG, VMH, KEGG or MetaCyc, so a group may be only a fragment of its pathway.

1. Glyoxalate carboligase, EC 4.1.1.47
   2 Glyoxylate + H+ → 2-Hydroxy-3-oxopropanoate + CO2  (cytosol)
   Genes: gcl or gcl

2. Glycerate kinase, EC 2.7.1.31
   ATP + (R)-Glycerate → 3-Phospho-D-glycerate + ADP + H+  (cytosol)
   Genes: WP_009950876.1 or SACE_RS32380

3. Glycolate dehydrogenase (NAD), EC 1.1.1.79
   Glyoxylate + H+ + NADH → Glycolate + NAD+  (cytosol)
   Genes: WP_009942140.1

4. OXACOAL, EC 6.2.1.8
   ATP + CoA + Oxalate → AMP + Oxalyl-CoA + Diphosphate  (cytosol)

Subsystem: Glyoxylate Metabolism